Urate degradation in Branchiostoma belcheri

Class: Purine metabolism. Proteins placed by automatic annotation (unreviewed entries).

Sub-pathway: (S)-allantoin from urate
Step 1 of 3: factor independent urate hydroxylase (EC 1.7.3.3). Genes: LOC109484575 (A0A6P5A2A3)
  urate + O2 + H2O = 5-hydroxyisourate + H2O2 [RHEA:21368]
Step 3 of 3: 2-oxo-4-hydroxy-4-carboxy-5-ureidoimidazoline decarboxylase (EC 4.1.1.97). Genes: LOC109466982 (A0A6P4YP06), LOC109470639 (A0A6P4Z2B1)
  5-hydroxy-2-oxo-4-ureido-2,5-dihydro-1H-imidazole-5-carboxylate + H(+) = (S)-allantoin + CO2 [RHEA:26301]
